Adenosylcobalamin biosynthesis in Georgenia ruanii

Class: Cofactor biosynthesis. Proteins placed by automatic annotation (unreviewed entries).

Sub-pathway: adenosylcobalamin from cob(II)yrinate a,c-diamide
Step 2 of 7: corrinoid adenosyltransferase (EC 2.5.1.17). Genes: GB882_04155 (A0A7J9UT96)
  2 cob(II)alamin + reduced [electron-transfer flavoprotein] + 2 ATP = 2 adenosylcob(III)alamin + 2 triphosphate + oxidized [electron-transfer flavoprotein] + 3 H(+) [RHEA:28671]
  2 cob(II)yrinate a,c diamide + reduced [electron-transfer flavoprotein] + 2 ATP = 2 adenosylcob(III)yrinate a,c-diamide + 2 triphosphate + oxidized [electron-transfer flavoprotein] + 3 H(+) [RHEA:11528]
